# Bacterial invasion of epithelial cells - Gymnodraco acuticeps
KEGG pathway gacu05100
Organism: Gymnodraco acuticeps (Eukaryotes > Animals > Fishes > other Teleostei)
Genes are placed on KEGG's reference pathway by orthology. The organism may not use every step.
Class: Human Diseases > Infectious disease: bacterial

[Interactions and regulation (reference wiring, genes placed by orthology)]
117545777 [CDH1]/117550721 [CDH1]/117550746 [CDH1] activates ctnnb1/117562919 [CTNNB1].
ctnnb1/117562919 [CTNNB1] is linked to ctnna2/ctnna1 and arhgap10 (relation type not given).
arhgap10 activates actb1 group (actb1, 117534596 [ACTB_G1], 117534604 [ACTB_G1], 117534613 [ACTB_G1], 117534622 [ACTB_G1], 117535013 [ACTB_G1]).
cbl/117547104 [CBL] ubiquitinates met.
met phosphorylates gab1/117536242 [GAB1].
gab1/117536242 [GAB1] activates pik3r2 group (pik3r2, pik3r3b, pik3r1, pik3cb, pik3cd, 117535004 [PIK3R1_2_3], 117542274 [PIK3R1_2_3], 117545568 [PIK3R1_2_3], 117542378 [PIK3CA_B_D], 117545508 [PIK3CA_B_D]) and crkl/117533368 [CRK]/117538744 [CRK].
pik3r2 group activates cdc42l group (cdc42l, 117542978 [CDC42], 117545363 [CDC42], 117559500 [CDC42]).
cdc42l group activates 117535980 [WASL]/si:dkey-197j19.6/117562791 [WASL].
117535980 [WASL]/si:dkey-197j19.6/117562791 [WASL] activates arpc5b group (arpc5b, arpc4, arpc3, arpc1a, arpc1b, arpc2, 117535147 [ACTR2], 117542328 [ACTR2], zgc:101810, 117539357 [ACTR3], 117547588 [ACTR3], 117550656 [ACTR3], 117543712 [ARPC4], zgc:86896).
arpc5b group activates actb1 group.
crkl/117533368 [CRK]/117538744 [CRK] activates dock1.
dock1 activates rac1a/rac1b.
rac1a/rac1b activates wasf1/wasf2.
wasf1/wasf2 activates arpc5b group.
src/117539537 [SRC] activates hcls1/117533378 [CTTN] and ptk2aa/117553681 [PTK2].
hcls1/117533378 [CTTN] activates dnm1a group (dnm1a, dnm3a, dnm2a, 117545469 [DNM1_3], 117561571 [DNM2]).
ptk2aa/117553681 [PTK2] activates bcar1.
bcar1 phosphorylates pxna/117543876 [PXN].
pxna/117543876 [PXN] activates actb1 group.
fn1a activates itga5 group (itga5, itgb1a, 117557422 [ITGA5], 117553685 [ITGB1], 117558720 [ITGB1]).
itga5 group activates ilk/117540390 [ILK].
ilk/117540390 [ILK] phosphorylates pxna/117543876 [PXN].
117554813 [ARHGEF26] activates 117556949 [RHOG]/117560647 [RHOG].
117556949 [RHOG]/117560647 [RHOG] activates elmo1/elmo2/elmo3.
elmo1/elmo2/elmo3 activates dock1.
rhoab group (rhoab, 117542099 [RHOA], 117545976 [RHOA], 117547686 [RHOA], 117551071 [RHOA]) activates actb1 group.
117536769 [VCL]/117543268 [VCL] activates actb1 group.

[Genes]
pik3cb (117534275): phosphatidylinositol 4,5-bisphosphate 3-kinase catalytic subunit beta isoform isoform X1 [K00922; EC 2.7.1.153]
pik3cd (117541887): phosphatidylinositol 4,5-bisphosphate 3-kinase catalytic subunit delta isoform [K00922; EC 2.7.1.153]
117542378: phosphatidylinositol 4,5-bisphosphate 3-kinase catalytic subunit alpha isoform-like isoform X1 [K00922; EC 2.7.1.153]
117545508: phosphatidylinositol 4,5-bisphosphate 3-kinase catalytic subunit alpha isoform [K00922; EC 2.7.1.153]
dnm1a (117538116): dynamin-1a isoform X1 [K01528; EC 3.6.5.5]
117545469: dynamin-3-like isoform X1 [K01528; EC 3.6.5.5]
dnm3a (117555051): dynamin 3a isoform X1 [K01528; EC 3.6.5.5]
ctnnb1 (117540803): catenin beta-1 [K02105]
117562919: catenin beta 1 [K02105]
pik3r2 (117532612): phosphatidylinositol 3-kinase regulatory subunit beta [K02649]
117535004: phosphatidylinositol 3-kinase regulatory subunit alpha-like isoform X1 [K02649]
117542274: phosphatidylinositol 3-kinase regulatory subunit gamma-like isoform X1 [K02649]
117545568: phosphatidylinositol 3-kinase regulatory subunit gamma-like [K02649]
pik3r3b (117560597): phosphoinositide-3-kinase, regulatory subunit 3b (gamma) isoform X1 [K02649]
pik3r1 (117561441): phosphatidylinositol 3-kinase regulatory subunit alpha isoform X1 [K02649]
rac1a (117544903): ras-related C3 botulinum toxin substrate 1 isoform X1 [K04392]
rac1b (117548381): ras-related C3 botulinum toxin substrate 1b [K04392]
117542978: cell division control protein 42 homolog isoform X1 [K04393]
117545363: cell division control protein 42 homolog [K04393]
cdc42l (117551817): cell division cycle 42, like [K04393]
117559500: cell division control protein 42 homolog [K04393]
117533368: C-crk adapter molecule crk [K04438]
117538744: C-crk adapter molecule crk [K04438]
crkl (117554776): crk-like protein [K04438]
rhoab (117541780): rho-related GTP-binding protein RhoA-B [K04513]
117542099: rho-related GTP-binding protein RhoA-D [K04513]
117545976: rho-related GTP-binding protein RhoA-C-like [K04513]
117547686: rho-related GTP-binding protein RhoA-C [K04513]
117551071: rho-related GTP-binding protein RhoA-B [K04513]
clta (117561273): clathrin light chain A isoform X1 [K04644]
cltb (117556958): clathrin light chain B isoform X1 [K04645]
cltca (117538413): clathrin, heavy chain a (Hc) isoform X1 [K04646]
117551693: clathrin heavy chain 1 isoform X1 [K04646]
cltcl1 (117560435): clathrin heavy chain 1 isoform X1 [K04646]
117547104: E3 ubiquitin-protein ligase CBL-like [K04707; EC 2.3.2.27]
cbl (117552199): E3 ubiquitin-protein ligase CBL isoform X1 [K04707; EC 2.3.2.27]
met (117538696): hepatocyte growth factor receptor [K05099; EC 2.7.10.1]
117545777: cadherin 1, type 1, E-cadherin [K05689]
117550721: cadherin 1, type 1, E-cadherin [K05689]
117550746: cadherin 1, type 1, E-cadherin [K05689]
ctnna2 (117543447): catenin alpha-2 [K05691]
ctnna1 (117556950): catenin alpha-1 [K05691]
117534596: actin, cytoplasmic 1-like [K05692]
117534604: actin, cytoplasmic 1 [K05692]
117534613: actin, cytoplasmic 1-like [K05692]
117534622: actin, cytoplasmic 1-like [K05692]
117535013: actin beta/gamma 1 [K05692]
actb1 (117556245): actin, cytoplasmic 1 [K05692]
117536769: vinculin-like isoform X1 [K05700]
117543268: vinculin isoform X1 [K05700]
src (117537386): proto-oncogene tyrosine-protein kinase Src isoform X1 [K05704; EC 2.7.10.2]
117539537: proto-oncogene tyrosine-protein kinase Src-like isoform X1 [K05704; EC 2.7.10.2]
fn1a (117553351): fibronectin 1a isoform X1 [K05717]
itgb1a (117550231): integrin beta-1a isoform X1 [K05719]
117553685: integrin beta-1-like [K05719]
117558720: integrin beta-1-like [K05719]
ptk2aa (117542611): protein tyrosine kinase 2aa isoform X1 [K05725; EC 2.7.10.2]
117553681: focal adhesion kinase 1-like isoform X1 [K05725; EC 2.7.10.2]
bcar1 (117532770): breast cancer anti-estrogen resistance protein 1 isoform X1 [K05726]
wasf2 (117562933): wiskott-Aldrich syndrome protein family member 2 [K05748]
wasf1 (117537513): LOW QUALITY PROTEIN: wiskott-Aldrich syndrome protein family member 1 [K05753]
arpc5b (117542441): actin-related protein 2/3 complex subunit 5b [K05754]
117543712: actin-related protein 2/3 complex subunit 4-like [K05755]
arpc4 (117551057): actin-related protein 2/3 complex subunit 4 [K05755]
arpc3 (117534072): actin-related protein 2/3 complex subunit 3 [K05756]
zgc:86896 (117551499): actin-related protein 2/3 complex subunit 1A-A [K05757]
arpc1a (117556212): actin-related protein 2/3 complex subunit 1A [K05757]
arpc1b (117556221): actin-related protein 2/3 complex subunit 1B [K05757]
arpc2 (117546642): actin-related protein 2/3 complex subunit 2 [K05758]
117543876: mucin-5AC-like isoform X1 [K05760]
pxna (117561861): paxillin a isoform X1 [K05760]
117533378: src substrate protein p85-like isoform X1 [K06106]
hcls1 (117559154): hematopoietic lineage cell-specific protein isoform X1 [K06106]
ilk (117535097): integrin-linked protein kinase [K06272; EC 2.7.11.1]
117540390: integrin-linked kinase [K06272; EC 2.7.11.1]
cav1 (117538697): caveolin-1 [K06278]
shc1 (117553868): SHC-transforming protein 1 isoform X1 [K06279]
itga5 (117542227): LOW QUALITY PROTEIN: integrin alpha-5 [K06484]
117557422: integrin alpha-5-like [K06484]
117556949: rho-related GTP-binding protein RhoG-like [K07863]
117560647: rho-related GTP-binding protein RhoG-like [K07863]
117536242: GRB2-associated-binding protein 1 [K09593]
gab1 (117556113): GRB2-associated-binding protein 1 [K09593]
elmo1 (117562920): engulfment and cell motility protein 1 isoform X1 [K12366]
cav4b (117532898): caveolin-2 [K12958]
cav2 (117538695): caveolin-2 [K12958]
cav4a (117548116): LOW QUALITY PROTEIN: caveolin-3 [K12958]
117551012: caveolin-2-like [K12958]
cav3 (117551013): caveolin-3 [K12959]
dock1 (117543936): dedicator of cytokinesis protein 1 [K13708]
mad2l2 (117540350): mitotic spindle assembly checkpoint protein MAD2B [K13728]
arhgap10 (117556180): rho GTPase-activating protein 10 isoform X1 [K13736]
cd2ap (117532368): CD2-associated protein isoform X1 [K13738]
117554813: rho guanine nucleotide exchange factor 26-like [K13744]
sept3 (117537880): neuronal-specific septin-3 [K16938]
septin9b (117537937): septin 9b isoform X1 [K16938]
117548417: neuronal-specific septin-3-like isoform X1 [K16938]
septin8a (117540179): septin-8-A isoform X1 [K16939]
septin6 (117543465): septin-6 isoform X1 [K16939]
117555985: septin-8-A-like isoform X1 [K16939]
septin2 (117545493): septin-2 isoform X1 [K16942]
zgc:63587 (117560809): septin-2 [K16942]
117535147: actin-related protein 2-B [K17260]
117542328: actin-related protein 2-B-like [K17260]
zgc:101810 (117555489): actin-related protein 2 [K17260]
shc2 (117550979): SHC-transforming protein 2 isoform X1 [K17447]
shc3 (117538998): SHC-transforming protein 3 [K17448]
117549247: SHC-transforming protein 4 [K17449]
117539357: actin-related protein 3 [K18584]
117547588: actin-related protein 3-like isoform X1 [K18584]
117550656: actin-related protein 3-like isoform X1 [K18584]
elmo2 (117547494): LOW QUALITY PROTEIN: engulfment and cell motility protein 2 [K18985]
elmo3 (117542798): engulfment and cell motility protein 3 [K19241]
dnm2a (117548658): dynamin-3 isoform X1 [K23484; EC 3.6.5.5]
117561571: dynamin-2-like isoform X1 [K23484; EC 3.6.5.5]
117535980: LOW QUALITY PROTEIN: neural Wiskott-Aldrich syndrome protein-like [K23612]
si:dkey-197j19.6 (117551022): wiskott-Aldrich syndrome protein isoform X1 [K23612]
117562791: LOW QUALITY PROTEIN: neural Wiskott-Aldrich syndrome protein-like [K23612]
